Glycine and Serine Metabolism in Halomonas ilicicola DSM 19980
Subsystem of EMBL GEMs Halomonas ilicicola DSM 19980, a genome-scale metabolic model of Halomonas ilicicola DSM 19980. It holds 10 reactions and 14 genes.
The model file names no subsystems; reactions are grouped by the subsystem or pathway that their identifiers have in BiGG, VMH, KEGG or MetaCyc, so a group may be only a fragment of its pathway.

- NADP+ + D-Serine <-> 2-Aminomalonate semialdehyde + H+ + NADPH in the cytosol. D-serine dehydrogenase, encoded by WP_072818955.1.
- NADP+ + L-Serine <-> 2-Aminomalonate semialdehyde + H+ + NADPH in the cytosol. L-serine dehydrogenase (EC 1.1.1.276), encoded by WP_072818955.1.
- ATP + (R)-Glycerate -> D-Glycerate 2-phosphate + ADP + H+ in the cytosol. Glycerate kinase (EC 2.7.1.31), encoded by WP_072822743.1.
- 3-Phospho-D-glycerate + NAD+ -> 3-Phosphohydroxypyruvate + H+ + NADH in the cytosol. Phosphoglycerate dehydrogenase (EC 1.1.1.95), encoded by WP_072819289.1 or WP_072822752.1.
- 3-Phosphohydroxypyruvate + L-Glutamate -> 2-Oxoglutarate + O-Phospho-L-serine in the cytosol. Phosphoserine transaminase (EC 2.6.1.52), encoded by WP_072822285.1.
- H2O + O-Phospho-L-serine -> Phosphate + L-Serine in the cytosol. Phosphoserine phosphatase (L-serine) (EC 3.1.3.3), encoded by WP_072818541.1 or WP_072818836.1.
- L-Serine + 5,6,7,8-Tetrahydrofolate <-> Glycine + H2O + 5,10-Methylenetetrahydrofolate in the cytosol. Glycine hydroxymethyltransferase, reversible (EC 2.1.2.1), encoded by WP_072818918.1.
- Acetyl-CoA + Glycine <-> L-2-Amino-3-oxobutanoate + CoA in the cytosol. Glycine C-acetyltransferase (EC 2.3.1.37), encoded by WP_072820606.1 or WP_072823076.1.
- L-Serine -> Ammonium + Pyruvate in the cytosol. L-serine deaminase (EC 4.3.1.19), encoded by WP_072819580.1 or WP_072822667.1.
- NAD+ + L-Threonine -> L-2-Amino-3-oxobutanoate + H+ + NADH in the cytosol. L-threonine dehydrogenase (EC 1.1.1.103), encoded by WP_072823078.1 or WP_072824769.1.